MapMan bin: Vesicle trafficking > post-Golgi trafficking > vesicle tethering
Species: Populus trichocarpa
Database: MapMan bin assignment (PLAZA 5.0)
Identifier: 22.3.4
Parent bin: Vesicle trafficking > post-Golgi trafficking
Child terms with annotated genes: Vesicle trafficking > post-Golgi trafficking > vesicle tethering > RAB-GTPase activities (62); Vesicle trafficking > post-Golgi trafficking > vesicle tethering > Golgin-mediated tethering (10); Vesicle trafficking > post-Golgi trafficking > vesicle tethering > RAB-GTPase activation (26); Vesicle trafficking > post-Golgi trafficking > vesicle tethering > RAB-GTPase guanyl-nucleotide exchange (1); Vesicle trafficking > post-Golgi trafficking > vesicle tethering > RAB-GTPase membrane association (25); Vesicle trafficking > post-Golgi trafficking > vesicle tethering > RAB5-RAB7-dependent pathway (19); Vesicle trafficking > post-Golgi trafficking > vesicle tethering > TRAPP-II complex-specific components (8); Vesicle trafficking > post-Golgi trafficking > vesicle tethering > TRAPP-III-complex-specific components (4); Vesicle trafficking > post-Golgi trafficking > vesicle tethering > GARP/EARP complexes (8); Vesicle trafficking > post-Golgi trafficking > vesicle tethering > HOPS/CORVET tethering complexes (13)

Vesicle trafficking > post-Golgi trafficking > vesicle tethering > RAB-GTPase activities (62):
- LOC112323346 (ras-related protein RABA1f)
- LOC18094572 (GTP-binding protein YPTM2)
- LOC18096922 (ras-related protein RABH1b)
- LOC18098340 (ras-related protein RABA2a)
- LOC18098341 (ras-related protein RABD1)
- LOC18099860 (ras-related protein RABA4d)
- LOC18100125 (ras-related protein RABC2a)
- LOC18103881 (ras-related protein RABF2a)
- LOC18104558 (ras-related protein RABA1f)
- LOC18105077 (ras-related protein RABD2a)
- LOC18105986 (ras-related protein RABB1c)
- LOC18106002 (ras-related protein Rab11C)
- LOC18107620 (ras-related protein RHN1)
- LOC18111134 (ras-related protein RABD1)
- LOC18111135 (ras-related protein RABA2a)
- LOC7453906 (ras-related protein RABH1b)
- LOC7453919 (GTP-binding protein YPTM2)
- LOC7455195 (ras-related protein Rab11D)
- LOC7455205 (ras-related protein RABH1e)
- LOC7455818 (ras-related protein RABA5a)
- LOC7457414 (ras-related protein RABA3)
- LOC7457605 (ras-related protein RABF2a)
- LOC7458596 (ras-related protein RABE1c)
- LOC7459510 (ras-related protein RABA5e)
- LOC7461998 (GTP-binding protein YPTM2)
- LOC7462487 (ras-related protein RABA6a)
- LOC7463449 (ras-related protein RABF1)
- LOC7463464 (ras-related protein RABC2a)
- LOC7463689 (ras-related protein RABA5a)
- LOC7463818 (ras-related protein RABA1d)
- LOC7464034 (ras-related protein Rab7)
- LOC7464784 (ras-related protein Rab7)
- LOC7465129 (ras-related protein RABE1c)
- LOC7466743 (ras-related protein RABC1)
- LOC7466795 (ras-related protein Rab11D)
- LOC7468492 (ras-related protein RABA5d)
- LOC7468752 (ras-related protein Rab7)
- LOC7468797 (ras-related protein RABC2a)
- LOC7469805 (ras-related protein RABE1c)
- LOC7469986 (ras-related protein Rab7)
- LOC7475065 (ras-related protein Rab7)
- LOC7476322 (ras-related protein RABA1d)
- LOC7477801 (GTP-binding protein YPTM2)
- LOC7478579 (ras-related protein RABB1b)
- LOC7479139 (ras-related protein RABC1)
- LOC7479847 (ras-related protein RABC2a)
- LOC7479861 (ras-related protein RABF1)
- LOC7480096 (ras-related protein RABA4d)
- LOC7483517 (ras-related protein RHN1)
- LOC7483525 (ras-related protein Rab7)
- LOC7483994 (ras-related protein RABA4d)
- LOC7486342 (ras-related protein Rab7)
- LOC7486792 (ras-related protein RABA3)
- LOC7487576 (ras-related protein RABA1f)
- LOC7487989 (ras-related protein Rab2BV)
- LOC7488135 (ras-related protein RABE1c)
- LOC7489179 (ras-related protein Rab11C)
- LOC7489919 (ras-related protein RABA5d)
- LOC7490362 (ras-related protein Rab2BV)
- LOC7494608 (ras-related protein RABA1f)
- Potri.002G074400
- Potri.007G079700

Vesicle trafficking > post-Golgi trafficking > vesicle tethering > Golgin-mediated tethering (10):
LOC18100461, LOC7457368, LOC7461558, LOC7467647, LOC7470564, LOC7474820, LOC7478402, LOC7484710, LOC7492120, LOC7492739

Vesicle trafficking > post-Golgi trafficking > vesicle tethering > RAB-GTPase activation (26):
LOC7465340, LOC7459878, LOC7490502, LOC7470101, LOC18107430, LOC7470936, LOC18100252, LOC7475157, LOC7491723, LOC18107075, LOC7468375, LOC18106848, LOC7469577, LOC18095918, LOC18099927, LOC7468551, LOC7454359, LOC7457898, LOC7477822, LOC7458625, LOC7458268, LOC7496438, LOC7492003, LOC18095485, LOC7485477,
LOC7474733

Vesicle trafficking > post-Golgi trafficking > vesicle tethering > RAB-GTPase guanyl-nucleotide exchange (1):
- LOC7457187 (uncharacterized LOC7457187)

Vesicle trafficking > post-Golgi trafficking > vesicle tethering > RAB-GTPase membrane association (25):
LOC112325190, LOC112328622, LOC127905660, LOC18095548, LOC18096738, LOC18098700, LOC18098981, LOC18106376, LOC7454957, LOC7458115, LOC7459917, LOC7462104, LOC7462243, LOC7462316, LOC7471996, LOC7474408, LOC7476888, LOC7479995, LOC7481716, LOC7486068, LOC7487339, LOC7487981, LOC7488723, LOC7498038, Potri.005G030000

Vesicle trafficking > post-Golgi trafficking > vesicle tethering > RAB5-RAB7-dependent pathway (19):
LOC18094868, LOC18098198, LOC18103881, LOC18107620, LOC18108389, LOC7457605, LOC7463449, LOC7463985, LOC7465393, LOC7469035, LOC7469119, LOC7471430, LOC7471601, LOC7473199, LOC7477074, LOC7479861, LOC7483517, Potri.013G092100, Potri.013G092250

Vesicle trafficking > post-Golgi trafficking > vesicle tethering > TRAPP-II complex-specific components (8):
LOC7456811, LOC7458398, LOC7460847, LOC7468663, LOC7475414, LOC7494235, Potri.004G176500, Potri.008G194566

Vesicle trafficking > post-Golgi trafficking > vesicle tethering > TRAPP-III-complex-specific components (4):
- LOC7454992 (uncharacterized LOC7454992)
- LOC7469943 (uncharacterized LOC7469943)
- LOC7496507 (uncharacterized LOC7496507)
- Potri.001G457201

Vesicle trafficking > post-Golgi trafficking > vesicle tethering > GARP/EARP complexes (8):
- LOC7495217 (vacuolar protein sorting-associated protein 51 homolog)
- LOC7460454 (vacuolar protein sorting-associated protein 51 homolog)
- LOC7491388 (vacuolar protein sorting-associated protein 54, chloroplastic-like)
- LOC7455043 (vacuolar protein sorting-associated protein 54, chloroplastic)
- LOC7496467 (uncharacterized LOC7496467)
- LOC7495662 (vacuolar protein sorting-associated protein 52 A)
- LOC7473002 (uncharacterized LOC7473002)
- LOC7455871 (vacuolar protein sorting-associated protein 53 A)

Vesicle trafficking > post-Golgi trafficking > vesicle tethering > HOPS/CORVET tethering complexes (13):
LOC18097065 LOC7455362 LOC7473176 LOC7455999 LOC7464653 LOC7479860 LOC7473001 LOC7496468 LOC7468434 LOC18099277 LOC18094463 LOC7468728 LOC7494438
